Organism: Cellulomonas humilata. Proteins placed by automatic annotation (unreviewed entries).

Member: enoyl-[acyl-carrier-protein] reductase (NADH) (EC 1.3.1.9). Genes: fabI (HP550_19285, A0A7Y6A665), fabI (HP550_21665, A0A7Y6A6L0)
  a 2,3-saturated acyl-[ACP] + NAD(+) = a (2E)-enoyl-[ACP] + NADH + H(+) [RHEA:10240]

Pathway: mycolic acid biosynthesis (lipid metabolism) in Cellulomonas humilata.
